# Biosynthesis of unsaturated fatty acids - Rufibacter tibetensis
KEGG pathway rti01040
Organism: Rufibacter tibetensis (Prokaryotes > Bacteria > Bacteroidota > Rufibacter)
Projected from a reference pathway through KEGG orthologs, so not all of it need apply to this organism.
Class: Metabolism > Lipid metabolism

Reactions:
  Palmitoyl-CoA => Hexadecanoic acid. Palmitoyl-CoA + H2O <=> CoA + Hexadecanoic acid (R01274, EC 3.1.2.2, 3.1.2.-). Catalysed by acyl-CoA thioesterase I: DC20_17430.
  Octadecanoyl-[acyl-carrier protein] => Oleoyl-[acyl-carrier protein]. Octadecanoyl-[acyl-carrier protein] + 2 Reduced ferredoxin + Oxygen + 2 H+ <=> Oleoyl-[acyl-carrier protein] + 2 Oxidized ferredoxin + 2 H2O (R03370, EC 1.14.19.2). Catalysed by acyl-[acyl-carrier protein] desaturase: DC20_03225.
  Stearoyl-CoA => Oleoyl-CoA. Stearoyl-CoA + 2 Ferrocytochrome b5 + Oxygen + 2 H+ <=> Oleoyl-CoA + 2 Ferricytochrome b5 + 2 H2O (R02222, EC 1.14.19.1). Catalysed by stearoyl-CoA desaturase (Delta-9 desaturase): DC20_12225.
  Palmitoyl-CoA => Palmitoleoyl-CoA. Palmitoyl-CoA + 2 Ferrocytochrome b5 + Oxygen + 2 H+ <=> Palmitoleoyl-CoA + 2 Ferricytochrome b5 + 2 H2O (R12173, EC 1.14.19.1). Catalysed by stearoyl-CoA desaturase (Delta-9 desaturase): DC20_12225.
